MapMan bin: External stimuli response > temperature > heat response > monogalactosyldiacylglycerol lipase (HIL1)
Species: Marchantia polymorpha
Database: MapMan bin assignment (PLAZA 5.0)
Identifier: 26.4.2.2
Parent bin: External stimuli response > temperature > heat response

Genes assigned to this bin (1):
- Mapoly0081s0062
